XMP biosynthesis via de novo pathway in Deinococcus ficus

Class: Purine metabolism. Proteins placed by automatic annotation (unreviewed entries).

Sub-pathway: XMP from IMP
Step 1 of 1: IMP dehydrogenase (EC 1.1.1.205). Genes: guaB (DFI_11130, A0A221SXV4)
  IMP + NAD(+) + H2O = XMP + NADH + H(+) [RHEA:11708]
